Organism: Pseudomonas bharatica CSV86. Proteins placed by automatic annotation (unreviewed entries).

Sub-pathway: 2-oxobutanoate from L-threonine
Step 1 of 1: threonine ammonia-lyase (EC 4.3.1.19). Genes: ilvA (CSV86_011090, L1M1J7), ilvA (CSV86_027295, L1M3M9)
  L-threonine = 2-oxobutanoate + NH4(+) [RHEA:22108]

Sub-pathway: L-isoleucine from 2-oxobutanoate
Step 1 of 4: acetolactate synthase (EC 2.2.1.6). Genes: ilvN (CSV86_029970, L1M180), CSV86_029975 (L1M1C1)
  2 pyruvate + H(+) = (2S)-2-acetolactate + CO2 [RHEA:25249]
Step 2 of 4: ketol-acid reductoisomerase (NADP(+)) (EC 1.1.1.86); ketol-acid reductoisomerase [NAD(P)(+)] (EC 1.1.1.383). Genes: ilvC (CSV86_029965, L1M227)
  (2R)-2,3-dihydroxy-3-methylbutanoate + NADP(+) = (2S)-2-acetolactate + NADPH + H(+) [RHEA:22068]
  (2R,3R)-2,3-dihydroxy-3-methylpentanoate + NADP(+) = (S)-2-ethyl-2-hydroxy-3-oxobutanoate + NADPH + H(+) [RHEA:13493]
Step 3 of 4: dihydroxy-acid dehydratase (EC 4.2.1.9). Genes: ilvD (CSV86_027390, L1M3V0)
  (2R,3R)-2,3-dihydroxy-3-methylpentanoate = (S)-3-methyl-2-oxopentanoate + H2O [RHEA:27694]
  (2R)-2,3-dihydroxy-3-methylbutanoate = 3-methyl-2-oxobutanoate + H2O [RHEA:24809]
Step 4 of 4: branched-chain-amino-acid transaminase (EC 2.6.1.42). Genes: CSV86_006000 (L1M7R7)
  L-isoleucine + 2-oxoglutarate = (S)-3-methyl-2-oxopentanoate + L-glutamate [RHEA:24801]
  L-leucine + 2-oxoglutarate = 4-methyl-2-oxopentanoate + L-glutamate [RHEA:18321]
  L-valine + 2-oxoglutarate = 3-methyl-2-oxobutanoate + L-glutamate [RHEA:24813]

Pathway: L-isoleucine biosynthesis (amino-acid biosynthesis) in Pseudomonas bharatica CSV86.
